L-isoleucine biosynthesis in Aspergillus fijiensis CBS 313.89

Class: Amino-acid biosynthesis. Proteins placed by automatic annotation (unreviewed entries).

Sub-pathway: 2-oxobutanoate from L-threonine
Step 1 of 1: threonine ammonia-lyase (EC 4.3.1.19). Genes: BO72DRAFT_397695 (A0A8G1RV16)
  L-threonine = 2-oxobutanoate + NH4(+) [RHEA:22108]

Sub-pathway: L-isoleucine from 2-oxobutanoate
Step 1 of 4: acetolactate synthase (EC 2.2.1.6). Genes: BO72DRAFT_449100 (A0A8G1RT76), BO72DRAFT_467380 (A0A8G1RU64), BO72DRAFT_379051 (A0A8G1W1B7)
  2 pyruvate + H(+) = (2S)-2-acetolactate + CO2 [RHEA:25249]
Step 2 of 4: ketol-acid reductoisomerase (NADP(+)) (EC 1.1.1.86); ketol-acid reductoisomerase [NAD(P)(+)] (EC 1.1.1.383). Genes: BO72DRAFT_452341 (A0A8G1RGD6)
  (2R)-2,3-dihydroxy-3-methylbutanoate + NADP(+) = (2S)-2-acetolactate + NADPH + H(+) [RHEA:22068]
  (2R,3R)-2,3-dihydroxy-3-methylpentanoate + NADP(+) = (S)-2-ethyl-2-hydroxy-3-oxobutanoate + NADPH + H(+) [RHEA:13493]
Step 3 of 4: dihydroxy-acid dehydratase (EC 4.2.1.9). Genes: BO72DRAFT_474002 (A0A8G1S0I8), BO72DRAFT_452931 (A0A8G1VTE1)
  (2R)-2,3-dihydroxy-3-methylbutanoate = 3-methyl-2-oxobutanoate + H2O [RHEA:24809]
  (2R,3R)-2,3-dihydroxy-3-methylpentanoate = (S)-3-methyl-2-oxopentanoate + H2O [RHEA:27694]
Step 3 of 4: dihydroxy-acid dehydratase (EC 4.2.1.9). Genes: BO72DRAFT_483310 (A0A8G1RYC6)
  (2R,3R)-2,3-dihydroxy-3-methylpentanoate = (S)-3-methyl-2-oxopentanoate + H2O [RHEA:27694]
  (2R)-2,3-dihydroxy-3-methylbutanoate = 3-methyl-2-oxobutanoate + H2O [RHEA:24809]

Not placed at a step:
Other members. Genes: BO72DRAFT_475296 (A0A8G1S1I7)
